Organism: Bacillus swezeyi. Proteins placed by automatic annotation (unreviewed entries).

Member: thymidylate synthase (EC 2.1.1.45). Genes: thyA (BW143_19195, A0A1R1QBF1)
  dUMP + (6R)-5,10-methylene-5,6,7,8-tetrahydrofolate = 7,8-dihydrofolate + dTMP [RHEA:12104]

Pathway: dTTP biosynthesis (pyrimidine metabolism) in Bacillus swezeyi.
